Fatty acid activation in Nocardioides terrae CGMCC 1 7056
Subsystem of EMBL GEMs Nocardioides terrae CGMCC 1 7056, a genome-scale metabolic model of Nocardioides terrae CGMCC 1 7056. It holds 3 reactions and 5 genes.
The model file names no subsystems; reactions are grouped by the subsystem or pathway that their identifiers have in BiGG, VMH, KEGG or MetaCyc, so a group may be only a fragment of its pathway.

1. Fatty acid  CoA ligase  hexadecanoate (FACOAL160), EC 6.2.1.3
   ATP + CoA + Hexadecanoate (n-C16:0) => AMP + Palmitoyl-CoA (n-C16:0CoA) + Diphosphate  (cytosol)
   Genes: WP_091118921.1 or WP_091120361.1 or WP_091121318.1 or WP_091121984.1 or WP_091124955.1

2. Fatty acid  CoA ligase  hexadecenoate (FACOAL161)
   ATP + CoA + Hexadecenoate (n-C16:1) => AMP + Hexadecenoyl-CoA (n-C16:1CoA) + Diphosphate  (cytosol)
   Genes: WP_091120361.1 or WP_091121984.1 or WP_091124955.1

3. Fatty acid  CoA ligase  octadecenoate (FACOAL181)
   ATP + CoA + Octadecenoate (n-C18:1) => AMP + Octadecenoyl-CoA (n-C18:1CoA) + Diphosphate  (cytosol)
   Genes: WP_091120361.1 or WP_091121984.1 or WP_091124955.1

Genes: WP_091118921.1, WP_091120361.1, WP_091121318.1, WP_091121984.1, WP_091124955.1